Pentose phosphate pathway in Pedobacter cryoconitis

Class: Carbohydrate degradation. Proteins placed by automatic annotation (unreviewed entries).

Sub-pathway: D-ribose 5-phosphate from D-ribulose 5-phosphate (non-oxidative stage)
Step 1 of 1: ribose-5-phosphate isomerase (EC 5.3.1.6). Genes: rpiA (AY601_2342, A0A127VD08)
  aldehydo-D-ribose 5-phosphate = D-ribulose 5-phosphate [RHEA:14657]

Sub-pathway: D-glyceraldehyde 3-phosphate and beta-D-fructose 6-phosphate from D-ribose 5-phosphate and D-xylulose 5-phosphate (non-oxidative stage)
Step 2 of 3: transaldolase (EC 2.2.1.2). Genes: tal (AY601_1391, A0A127VBC8), tal (AY601_3501, A0A127VG96)
  D-sedoheptulose 7-phosphate + D-glyceraldehyde 3-phosphate = D-erythrose 4-phosphate + beta-D-fructose 6-phosphate [RHEA:17053]

Sub-pathway: D-ribulose 5-phosphate from D-glucose 6-phosphate (oxidative stage)
Step 1 of 3: glucose-6-phosphate dehydrogenase (NADP(+)) (EC 1.1.1.49); glucose-6-phosphate dehydrogenase [NAD(P)(+)] (EC 1.1.1.363). Genes: zwf (AY601_2486, A0A127VDB9)
  D-glucose 6-phosphate + NADP(+) = 6-phospho-D-glucono-1,5-lactone + NADPH + H(+) [RHEA:15841]
Step 2 of 3: 6-phosphogluconolactonase (EC 3.1.1.31). Genes: pgl (AY601_2487, A0A127VDQ5)
  6-phospho-D-glucono-1,5-lactone + H2O = 6-phospho-D-gluconate + H(+) [RHEA:12556]
Step 3 of 3: phosphogluconate dehydrogenase (NADP(+)-dependent, decarboxylating) (EC 1.1.1.44). Genes: AY601_2485 (A0A127VDK8)
  6-phospho-D-gluconate + NADP(+) = D-ribulose 5-phosphate + CO2 + NADPH [RHEA:10116]
